GMP biosynthesis in Corynebacterium endometrii

Class: Purine metabolism. Proteins placed by automatic annotation (unreviewed entries).

Sub-pathway: GMP from XMP (L-Gln route)
Step 1 of 1: GMP synthase (glutamine-hydrolyzing) (EC 6.3.5.2). Genes: guaA (CENDO_02315, A0A4P7QDS3)
  XMP + L-glutamine + ATP + H2O = GMP + L-glutamate + AMP + diphosphate + 2 H(+) [RHEA:11680]
